CTP biosynthesis via de novo pathway in Gordonia desulfuricans

Class: Pyrimidine metabolism. Proteins placed by automatic annotation (unreviewed entries).

Sub-pathway: UDP from UMP (UMPK route)
Step 1 of 1: UMP kinase (EC 2.7.4.22). Genes: pyrH (GYA93_20815, A0A7K3LVM2)
  UMP + ATP = UDP + ADP [RHEA:24400]

Sub-pathway: CTP from UDP
Step 2 of 2: CTP synthase (glutamine hydrolyzing) (EC 6.3.4.2). Genes: pyrG (GYA93_21335, A0A7K3LUW7)
  UTP + L-glutamine + ATP + H2O = CTP + L-glutamate + ADP + phosphate + 2 H(+) [RHEA:26426]
  L-glutamine + H2O = L-glutamate + NH4(+) [RHEA:15889]
  UTP + NH4(+) + ATP = CTP + ADP + phosphate + 2 H(+) [RHEA:16597]
